Heme O biosynthesis in Aquimarina atlantica

Class: Porphyrin-containing compound metabolism. Proteins placed by automatic annotation (unreviewed entries).

Sub-pathway: heme O from protoheme
Step 1 of 1: heme o synthase (EC 2.5.1.141). Genes: ctaB (ATO12_11510, A0A023BWK9)
  heme b + (2E,6E)-farnesyl diphosphate + H2O = Fe(II)-heme o + diphosphate [RHEA:28070]
